N(7)-methylguanine-tRNA biosynthesis in Methylorubrum salsuginis

Class: tRNA modification. Proteins placed by automatic annotation (unreviewed entries).

Member: tRNA (guanine(46)-N(7))-methyltransferase (EC 2.1.1.33). Genes: trmB (SAMN04488125_12150, A0A1I4JU02)
  guanosine(46) in tRNA + S-adenosyl-L-methionine = N(7)-methylguanosine(46) in tRNA + S-adenosyl-L-homocysteine [RHEA:42708]
